One subsystem of EMBL GEMs Methylibium petroleiphilum PM1, a genome-scale metabolic model of Methylibium petroleiphilum PM1: 10 reactions and 14 genes.
The model file names no subsystems; reactions are grouped by the subsystem or pathway that their identifiers have in BiGG, VMH, KEGG or MetaCyc, so a group may be only a fragment of its pathway.

1. Alanine glyoxylate aminotransferase  irreversible, EC 2.6.1.44
   L-Alanine + Glyoxylate <-> Glycine + Pyruvate  (cytosol)
   Genes: WP_011828162.1

2. Glycine hydroxymethyltransferase, reversible, EC 2.1.2.1
   L-Serine + 5,6,7,8-Tetrahydrofolate <-> Glycine + H2O + 5,10-Methylenetetrahydrofolate  (cytosol)
   Genes: WP_011830838.1 or WP_036234514.1

3. Glycine C-acetyltransferase, EC 2.3.1.37
   Acetyl-CoA + Glycine <-> L-2-Amino-3-oxobutanoate + CoA  (cytosol)

4. D-serine dehydrogenase
   NADP+ + D-Serine <-> 2-Aminomalonate semialdehyde + H+ + NADPH  (cytosol)
   Genes: WP_011831379.1

5. L-serine dehydrogenase, EC 1.1.1.276
   NADP+ + L-Serine <-> 2-Aminomalonate semialdehyde + H+ + NADPH  (cytosol)
   Genes: WP_011830250.1 or WP_011831379.1

6. Glycerate kinase, EC 2.7.1.31
   ATP + (R)-Glycerate -> D-Glycerate 2-phosphate + ADP + H+  (cytosol)
   Genes: WP_011830839.1

7. Phosphoglycerate dehydrogenase, EC 1.1.1.95
   3-Phospho-D-glycerate + NAD+ -> 3-Phosphohydroxypyruvate + H+ + NADH  (cytosol)
   Genes: WP_011828734.1 or WP_041929615.1

8. Phosphoserine transaminase, EC 2.6.1.52
   3-Phosphohydroxypyruvate + L-Glutamate -> 2-Oxoglutarate + O-Phospho-L-serine  (cytosol)
   Genes: WP_011829833.1

9. Phosphoserine phosphatase (L-serine), EC 3.1.3.3
   H2O + O-Phospho-L-serine -> Phosphate + L-Serine  (cytosol)
   Genes: WP_011830213.1 or WP_041929590.1

10. L-serine deaminase, EC 4.3.1.19
   L-Serine -> Ammonium + Pyruvate  (cytosol)
   Genes: WP_011829028.1 or WP_011830701.1 or WP_011831343.1

Subsystem: Glycine and Serine Metabolism